A KEGG organism pathway
Organism: Corynebacterium aquilae (Prokaryotes > Bacteria > Actinomycetota > Corynebacterium)
Genes are placed on KEGG's reference pathway by orthology. The organism may not use every step.

Reactions:
* L-Asparagine => L-Aspartate. L-Asparagine + H2O <=> L-Aspartate + Ammonia (R00485, EC 3.5.1.1). Catalysed by L-asparaginase: CAQU_08365.
* Glycine <=> L-Serine. 5,10-Methylenetetrahydrofolate + Glycine + H2O <=> Tetrahydrofolate + L-Serine (R00945, EC 2.1.2.1). Catalysed by glycine hydroxymethyltransferase: CAQU_04425.

Name of this pathway: Cyanoamino acid metabolism - Corynebacterium aquilae
KEGG pathway caqu00460
Class: Metabolism > Metabolism of other amino acids
